MapMan bin: RNA processing > mRNA sequestration > mRNA-binding regulatory factor (RBP45/47)
Species: Pisum sativum
Database: MapMan bin assignment (PLAZA 5.0)
Identifier: 16.8.4
Parent bin: RNA processing > mRNA sequestration

Genes assigned to this bin (6):
Psat0s2707g0080, Psat1g181680, Psat4g007360, Psat5g044160, Psat5g286480, Psat7g122000
